Glycerol degradation via glycerol kinase pathway in Tursiops truncatus

Class: Polyol metabolism. Proteins placed by automatic annotation (unreviewed entries).

Sub-pathway: sn-glycerol 3-phosphate from glycerol
Step 1 of 1: glycerol kinase (EC 2.7.1.30). Genes: GK5 (A0A2U4B9F4)
  glycerol + ATP = sn-glycerol 3-phosphate + ADP + H(+) [RHEA:21644]

Not placed at a step:
Other members. Genes: GK2 (A0A2U4B4T7), GK (A0A2U4BW90)
